Organism: Propioniferax innocua. Proteins placed by automatic annotation (unreviewed entries).

Sub-pathway: pyridoxal 5'-phosphate from pyridoxine 5'-phosphate
Step 1 of 1: pyridoxal 5'-phosphate synthase (EC 1.4.3.5). Genes: pdxH (FB460_1770, A0A542ZC49)
  pyridoxine 5'-phosphate + O2 = pyridoxal 5'-phosphate + H2O2 [RHEA:15149]
  pyridoxamine 5'-phosphate + O2 + H2O = pyridoxal 5'-phosphate + H2O2 + NH4(+) [RHEA:15817]

Pathway: pyridoxal 5'-phosphate salvage (cofactor metabolism) in Propioniferax innocua.
